Glycerol degradation via glycerol kinase pathway in Rouxiella aceris

Class: Polyol metabolism. Proteins placed by automatic annotation (unreviewed entries).

Sub-pathway: sn-glycerol 3-phosphate from glycerol
Step 1 of 1: glycerol kinase (EC 2.7.1.30). Genes: glpK (GW590_21685, A0A848MRI6)
  glycerol + ATP = sn-glycerol 3-phosphate + ADP + H(+) [RHEA:21644]
